GDP-alpha-D-mannose biosynthesis in Cuscuta campestris

Class: Nucleotide-sugar biosynthesis. Proteins placed by automatic annotation (unreviewed entries).

Sub-pathway: alpha-D-mannose 1-phosphate from D-fructose 6-phosphate
Step 1 of 2: mannose-6-phosphate isomerase (EC 5.3.1.8). Genes: CCAM_LOCUS12030 (A0A484L219), CCAM_LOCUS42693 (A0A484NK96)
  D-mannose 6-phosphate = D-fructose 6-phosphate [RHEA:12356]
Step 2 of 2: phosphomannomutase (EC 5.4.2.8). Genes: CCAM_LOCUS25810 (A0A484N308)
  alpha-D-mannose 1-phosphate = D-mannose 6-phosphate [RHEA:11140]

Not placed at a step:
Other members. Genes: CCAM_LOCUS14637 (A0A484L9F6), CCAM_LOCUS19200 (A0A484LM96)
